Organism: Asparagus officinalis

Inferred computationally, by protein orthology, from the curated rice pathway; names of forms and residue numbers follow that pathway's proteins.

Steps (the source gives no order; links and order are inferred where one step's product is used by another):

Step 1. Localization of IDS1
LOC109846654 [cytosol] → LOC109846654 [nucleoplasm]
Leads to: step 3, step 4

Step 2. Localization of SNB
LOC109846654 [cytosol] → LOC109846654 [nucleoplasm]
Leads to: step 3, step 4

Step 3. IDS1:ASP1 complex formation
LOC109821439 + LOC109846654 → IDS1:ASP1 complex
Compartment: nucleoplasm
Where:
  IDS1:ASP1 complex = complex of LOC109821439, LOC109846654

Step 4. SNB:ASP1 complex formation
LOC109821439 + LOC109846654 → IDS1:ASP1 complex
Compartment: nucleoplasm

Step 5. Localization of GAMYB
LOC109830708 [cytosol] → LOC109830708 [nucleoplasm]

Step 6. Conversion of inactive cytokinin to active cytokinin
H2O + 9-ribosyl-trans-zeatin 5'-phosphate [cytosol] → trans-zeatin [cytosol] + D-ribose 5-phosphate [cytosol]
Catalyst: LOC109835638 [cytosol], hydrolase activity, hydrolyzing N-glycosyl compounds (EC 3.2.2)
Where:
  D-ribose 5-phosphate = D-ribofuranose 5-phosphate(2-)

Step 7. Localization of AFB2
LOC109824812 [cytosol] → LOC109824812 [nucleoplasm]

Members (5): LOC109821439, LOC109824812, LOC109830708, LOC109835638, LOC109846654

Name of the pathway: Reproductive meristem phase change
Plant Reactome R-AOF-9608575; GO: vegetative to reproductive phase transition of meristem (GO:0010228)

Part of: Reproductive structure development